A KEGG organism pathway
Organism: Nitratiruptor sp. SB155-2 (Prokaryotes > Bacteria > Campylobacterota > Nitratiruptor)
The steps and any description are KEGG's general ones. This genome's genes are matched to them by orthology.

Reaction sequence 1
Step 1: Sedoheptulose 7-phosphate <=> D-glycero-beta-D-manno-Heptose 7-phosphate (R05645, EC 5.3.1.28). Catalysed by D-sedoheptulose 7-phosphate isomerase: NIS_1447.
Step 2: D-glycero-beta-D-manno-Heptose 7-phosphate => D-glycero-beta-D-manno-Heptose 1,7-bisphosphate. ATP + D-glycero-beta-D-manno-Heptose 7-phosphate <=> ADP + D-glycero-beta-D-manno-Heptose 1,7-bisphosphate (R05646, EC 2.7.1.167). Catalysed by D-beta-D-heptose 7-phosphate kinase / D-beta-D-heptose 1-phosphate adenosyltransferase: NIS_1448.
Step 3: D-glycero-beta-D-manno-Heptose 1,7-bisphosphate => D-glycero-beta-D-manno-Heptose 1-phosphate. D-glycero-beta-D-manno-Heptose 1,7-bisphosphate + H2O <=> D-glycero-beta-D-manno-Heptose 1-phosphate + Orthophosphate (R05647, EC 3.1.3.82). Catalysed by D-glycero-D-manno-heptose 1,7-bisphosphate phosphatase: NIS_1450.
Step 4: D-glycero-beta-D-manno-Heptose 1-phosphate => ADP-D-glycero-beta-D-manno-heptose. ATP + D-glycero-beta-D-manno-Heptose 1-phosphate <=> Diphosphate + ADP-D-glycero-beta-D-manno-heptose (R05644, EC 2.7.7.70). Catalysed by D-beta-D-heptose 7-phosphate kinase / D-beta-D-heptose 1-phosphate adenosyltransferase: NIS_1448.
Step 5: ADP-D-glycero-beta-D-manno-heptose <=> ADP-L-glycero-beta-D-manno-heptose (R05176, EC 5.1.3.20). Catalysed by ADP-L-glycero-D-manno-heptose 6-epimerase: NIS_1449.

Reaction sequence 2
Step 1: D-Ribulose 5-phosphate <=> D-Arabinose 5-phosphate. D-Arabinose 5-phosphate <=> D-Ribulose 5-phosphate (R01530, EC 5.3.1.13). Catalysed by arabinose-5-phosphate isomerase: NIS_0063.
Step 2: D-Arabinose 5-phosphate => 3-Deoxy-D-manno-octulosonate 8-phosphate. 3-Deoxy-D-manno-octulosonate 8-phosphate + Orthophosphate <=> Phosphoenolpyruvate + D-Arabinose 5-phosphate + H2O (R03254, EC 2.5.1.55). Catalysed by 2-dehydro-3-deoxyphosphooctonate aldolase (KDO 8-P synthase): kdsA (NIS_1364).
Step 3: 3-Deoxy-D-manno-octulosonate 8-phosphate => 3-Deoxy-D-manno-octulosonate. 3-Deoxy-D-manno-octulosonate 8-phosphate + H2O <=> 3-Deoxy-D-manno-octulosonate + Orthophosphate (R03350, EC 3.1.3.45). Catalysed by 3-deoxy-D-manno-octulosonate 8-phosphate phosphatase (KDO 8-P phosphatase): NIS_0778.
Step 4: 3-Deoxy-D-manno-octulosonate => CMP-3-deoxy-D-manno-octulosonate. CTP + 3-Deoxy-D-manno-octulosonate <=> Diphosphate + CMP-3-deoxy-D-manno-octulosonate (R03351, EC 2.7.7.38). Catalysed by 3-deoxy-manno-octulosonate cytidylyltransferase (CMP-KDO synthetase): kdsB (NIS_0993).

Reaction sequence 3
Step 1: GDP-mannose => GDP-4-dehydro-6-deoxy-D-mannose. GDP-mannose <=> GDP-4-dehydro-6-deoxy-D-mannose + H2O (R00888, EC 4.2.1.47). Catalysed by GDPmannose 4,6-dehydratase: gmd (NIS_1386).
Step 2: GDP-4-dehydro-6-deoxy-D-mannose => GDP-6-deoxy-D-talose. GDP-6-deoxy-D-talose + NAD+ <=> GDP-4-dehydro-6-deoxy-D-mannose + NADH + H+ (R03396, EC 1.1.1.135). Catalysed by GDP-6-deoxy-D-talose 4-dehydrogenase: NIS_1385. Alternatively: GDP-6-deoxy-D-talose + NADP+ <=> GDP-4-dehydro-6-deoxy-D-mannose + NADPH + H+ (R03398, EC 1.1.1.135). Catalysed by GDP-6-deoxy-D-talose 4-dehydrogenase: NIS_1385.

Reaction sequence 4 (genes listed for only part of it)
Step 1: Sedoheptulose 7-phosphate <=> D-glycero-alpha-D-manno-Heptose 7-phosphate (R09769, EC 5.3.1.28). Catalysed by D-sedoheptulose 7-phosphate isomerase: NIS_1447.
Step 2: D-glycero-alpha-D-manno-Heptose 7-phosphate => D-glycero-alpha-D-manno-Heptose 1,7-bisphosphate. Reaction R09770. No gene is listed for this step.
Step 3: D-glycero-alpha-D-manno-Heptose 1,7-bisphosphate => D-glycero-alpha-D-manno-Heptose 1-phosphate. D-glycero-alpha-D-manno-Heptose 1,7-bisphosphate + H2O <=> D-glycero-alpha-D-manno-Heptose 1-phosphate + Orthophosphate (R09771, EC 3.1.3.83). Catalysed by D-glycero-D-manno-heptose 1,7-bisphosphate phosphatase: NIS_1450.
Step 4: D-glycero-alpha-D-manno-Heptose 1-phosphate => GDP-D-glycero-alpha-D-manno-heptose. Reaction R09772. No gene is listed for this step.

Reaction sequence 5 (genes listed for only part of it)
Step 1: UDP-N-acetyl-alpha-D-glucosamine => UDP-N-acetyl-2-amino-2-deoxy-D-glucuronate. UDP-N-acetyl-alpha-D-glucosamine + 2 NAD+ + H2O <=> UDP-N-acetyl-2-amino-2-deoxy-D-glucuronate + 2 NADH + 2 H+ (R00421, EC 1.1.1.136). Catalysed by UDP-N-acetyl-D-glucosamine/UDP-N-acetyl-D-galactosamine dehydrogenase: NIS_0283, NIS_1260.
Step 2: UDP-N-acetyl-2-amino-2-deoxy-D-glucuronate <=> UDP-N-acetyl-D-galactosaminuronic acid. Reaction R08706. No gene is listed for this step.
Step 3: From the substrate of step 1: UDP-N-acetyl-alpha-D-glucosamine => UDP-N-acetyl-D-galactosamine. Reaction R00418. No gene is listed for this step.
Step 4: UDP-N-acetyl-D-galactosamine => UDP-N-acetyl-D-galactosaminuronic acid. UDP-N-acetyl-D-galactosamine + 2 NAD+ + H2O <=> UDP-N-acetyl-D-galactosaminuronic acid + 2 NADH + 2 H+ (R06894, EC 1.1.1.-). Catalysed by UDP-N-acetyl-D-glucosamine/UDP-N-acetyl-D-galactosamine dehydrogenase: NIS_0283, NIS_1260.

Reaction sequence 6 (genes listed for only part of it)
Step 1: UDP-N-acetyl-alpha-D-glucosamine => UDP-2-acetamido-4-dehydro-2,6-dideoxyglucose. UDP-N-acetyl-alpha-D-glucosamine <=> UDP-2-acetamido-4-dehydro-2,6-dideoxyglucose + H2O (R10266, EC 4.2.1.135). Catalysed by UDP-N-acetylglucosamine 4,6-dehydratase: NIS_1247.
Step 2: UDP-2-acetamido-4-dehydro-2,6-dideoxyglucose => UDP-2-acetamido-4-amino-2,4,6-trideoxy-alpha-D-glucose. UDP-2-acetamido-4-amino-2,4,6-trideoxy-alpha-D-glucose + 2-Oxoglutarate <=> UDP-2-acetamido-4-dehydro-2,6-dideoxyglucose + L-Glutamate (R04529, EC 2.6.1.34). Catalysed by UDP-N-acetylbacillosamine transaminase: NIS_1248.
Step 3: UDP-2-acetamido-4-amino-2,4,6-trideoxy-alpha-D-glucose => UDP-N,N'-diacetylbacillosamine. Reaction R10099. No gene is listed for this step.

Further reactions
- UDP-glucose => UDP-glucuronate. UDP-glucose + H2O + 2 NAD+ <=> UDP-glucuronate + 2 NADH + 2 H+ (R00286, EC 1.1.1.22). Catalysed by UDPglucose 6-dehydrogenase: NIS_0741.
- CDP-4-dehydro-6-deoxy-D-glucose => CDP-4-dehydro-3,6-dideoxy-D-glucose. CDP-4-dehydro-3,6-dideoxy-D-glucose + NAD+ + H2O <=> CDP-4-dehydro-6-deoxy-D-glucose + NADH + H+ (R03391, EC 1.17.1.1). Catalysed by CDP-4-dehydro-6-deoxyglucose reductase, E3: NIS_0087.
- CDP-4-dehydro-6-deoxy-D-glucose => CDP-4-dehydro-3,6-dideoxy-D-glucose. CDP-4-dehydro-3,6-dideoxy-D-glucose + NADP+ + H2O <=> CDP-4-dehydro-6-deoxy-D-glucose + NADPH + H+ (R03392, EC 1.17.1.1). Catalysed by CDP-4-dehydro-6-deoxyglucose reductase, E3: NIS_0087.
- UDP-2-acetamido-2-deoxy-alpha-D-ribo-hex-3-uluronate => UDP-2-acetamido-3-amino-2,3-dideoxy-alpha-D-glucuronate. UDP-2-acetamido-2-deoxy-alpha-D-ribo-hex-3-uluronate + L-Glutamate <=> UDP-2-acetamido-3-amino-2,3-dideoxy-alpha-D-glucuronate + 2-Oxoglutarate (R10141, EC 2.6.1.98). Catalysed by UDP-2-acetamido-2-deoxy-ribo-hexuluronate aminotransferase: NIS_1315.
- UDP-N-acetyl-alpha-D-glucosamine <=> UDP-N-acetyl-D-mannosamine (R00420, EC 5.1.3.14). Catalysed by UDP-N-acetylglucosamine 2-epimerase (non-hydrolysing): wecB (NIS_1259).
- D-Mannose 1-phosphate <=> GDP-mannose. GTP + D-Mannose 1-phosphate <=> Diphosphate + GDP-mannose (R00885, EC 2.7.7.13). Catalysed by mannose-1-phosphate guanylyltransferase: NIS_0195, NIS_1380.
- D-Glucose 1-phosphate <=> UDP-glucose. UTP + D-Glucose 1-phosphate <=> Diphosphate + UDP-glucose (R00289, EC 2.7.7.9). Catalysed by UTP--glucose-1-phosphate uridylyltransferase: NIS_0555.
- N-Acetyl-alpha-D-glucosamine 1-phosphate => UDP-N-acetyl-alpha-D-glucosamine. UTP + N-Acetyl-alpha-D-glucosamine 1-phosphate <=> Diphosphate + UDP-N-acetyl-alpha-D-glucosamine (R00416, EC 2.7.7.23). Catalysed by bifunctional UDP-N-acetylglucosamine pyrophosphorylase / glucosamine-1-phosphate N-acetyltransferase: glmU (NIS_1103).

Compounds on the reference map, across all species
UDP-glucose; UDP-N-acetyl-alpha-D-glucosamine; GDP-mannose; D-Glucose 1-phosphate; CMP-N-acetylneuraminate; UDP-glucuronate; D-Ribulose 5-phosphate; UDP-N-acetyl-D-galactosamine; N-Acetylneuraminate; D-Mannose 6-phosphate; GDP-L-fucose; CDP-glucose; D-Mannose 1-phosphate; N-Acetyl-D-mannosamine; dTDP-4-dehydro-beta-L-rhamnose; dTDP-glucose; Ferricytochrome b5; Ferrocytochrome b5; D-Arabinose 5-phosphate; UDP-N-acetyl-D-mannosamine; 3-Deoxy-D-manno-octulosonate; CDP-4-dehydro-6-deoxy-D-glucose; GDP-4-dehydro-6-deoxy-D-mannose; CDP-abequose; UDP-L-rhamnose; UDP-L-iduronate; GDP-6-deoxy-D-talose; GDP-6-deoxy-D-mannose; dTDP-6-deoxy-beta-L-talose; dTDP-L-rhamnose; N-Glycoloyl-neuraminate; CDP-3,6-dideoxy-D-glucose; CDP-3,6-dideoxy-D-mannose; CMP-N-glycoloylneuraminate; UDP-4-dehydro-6-deoxy-D-glucose; CMP-3-deoxy-D-manno-octulosonate; N-Acetyl-D-mannosamine 6-phosphate; dTDP-4-amino-4,6-dideoxy-D-glucose; CDP-4-dehydro-3,6-dideoxy-D-glucose; dTDP-4-amino-4,6-dideoxy-D-galactose; 3-Deoxy-D-manno-octulosonate 8-phosphate; N-Acetyl-alpha-D-glucosamine 1-phosphate; UDP-N-acetyl-2-amino-2-deoxy-D-glucuronate; UDP-2-acetamido-4-dehydro-2,6-dideoxyglucose; UDP-2-acetamido-4-amino-2,4,6-trideoxy-alpha-D-glucose; Sedoheptulose 7-phosphate; dTDP-4-acetamido-4,6-dideoxy-D-glucose; UDP-N-acetyl-D-mannosaminouronate; N-Acetylneuraminate 9-phosphate; ADP-D-glycero-beta-D-manno-heptose; ADP-L-glycero-beta-D-manno-heptose; dTDP-D-fucose; D-glycero-beta-D-manno-Heptose 7-phosphate; D-glycero-beta-D-manno-Heptose 1-phosphate; D-glycero-beta-D-manno-Heptose 1,7-bisphosphate; dTDP-4-oxo-6-deoxy-D-glucose; dTDP-3-oxo-6-deoxy-D-glucose; dTDP-3-amino-3,6-dideoxy-D-glucose; UDP-N-acetyl-D-galactosaminuronic acid; UDP-L-Ara4N; UDP-L-Ara4FN; UDP-L-Ara4O; Undecaprenyl phosphate alpha-L-Ara4FN; Undecaprenyl phosphate alpha-L-Ara4N; CDP-4-dehydro-3,6-dideoxy-D-glucose epimer; CDP-ascarylose; UDP-4-keto-rhamnose; UDP-2,3-diacetamido-2,3-dideoxy-alpha-D-glucuronate; UDP-2,3-diacetamido-2,3-dideoxy-alpha-D-mannuronate; UDP-2-acetamido-2,6-dideoxy-beta-L-arabino-hexos-4-ulose; D-glycero-alpha-D-manno-Heptose 7-phosphate; D-glycero-alpha-D-manno-Heptose 1,7-bisphosphate; D-glycero-alpha-D-manno-Heptose 1-phosphate; GDP-D-glycero-alpha-D-manno-heptose; dTDP-3-amino-3,6-dideoxy-alpha-D-galactopyranose; dTDP-3-dehydro-6-deoxy-alpha-D-galactopyranose; UDP-4-amino-4,6-dideoxy-N-acetyl-beta-L-altrosamine; UDP-2,4-bis(acetamido)-2,4,6-trideoxy-beta-L-altropyranose; 2,4-Bis(acetamido)-2,4,6-trideoxy-beta-L-altropyranose; Pseudaminic acid; CMP-pseudaminic acid; dTDP-3-acetamido-3,6-dideoxy-alpha-D-galactopyranose; UDP-N,N'-diacetylbacillosamine; UDP-2-acetamido-3-amino-2,3-dideoxy-alpha-D-glucuronate; UDP-2-acetamido-2-deoxy-alpha-D-ribo-hex-3-uluronate; dTDP-4-acetamido-4,6-dideoxy-alpha-D-galactose; N,N'-Diacetyllegionaminate; CMP-N,N'-diacetyllegionaminate; 2,4-Diacetamido-2,4,6-trideoxy-D-mannopyranose; GDP-4-dehydro-3,6-dideoxy-alpha-D-mannose; GDP-beta-L-colitose; GDP-4-amino-4,6-dideoxy-alpha-D-mannose; GDP-4-acetamido-4,6-dideoxy-alpha-D-mannose; dTDP-alpha-D-fucofuranose; UDP-2-acetamido-2,6-dideoxy-beta-L-talose; UDP-2-acetamido-2,6-dideoxy-beta-L-lyxo-4-hexulose; UDP-N-acetyl-beta-L-fucosamine; 3-Deoxy-D-glycero-D-galacto-non-2-ulopyranosonate; 3-Deoxy-D-glycero-D-galacto-non-2-ulopyranosonate 9-phosphate; CMP-3-deoxy-D-glycero-D-galacto-non-2-ulopyranosonate; UDP-2-acetamido-2-deoxy-alpha-D-galacturonamide; UDP-2,3-dideoxy-2-acetamido-3-acetamidino-alpha-D-mannuronic acid; UDP-2-acetamido-4-(D-alanylamino)-2,4,6-trideoxy-alpha-D-glucopyranose; UDP-2-acetamido-4-(D-alanylamino)-2,4,6-trideoxy-alpha-D-mannopyranose; 2-Acetamido-4-(D-alanylamino)-2,4,6-trideoxy-D-mannopyranose; 5-N-Acetyl-7-N-(D-alanyl)-legionaminic acid; CMP-5-N-acetyl-7-N-(D-alanyl)-legionaminic acid; UDP-2,4-diacetamido-2,4,6-trideoxy-beta-L-idose; UDP-2,4-diacetamido-2,4,6-trideoxy-beta-L-gulose; 2,4-Diacetamido-2,4,6-trideoxy-beta-L-gulose; 5,7-Diacetamido-3,5,7,9-tetradeoxy-L-glycero-D-galacto-non-2-ulosonic acid; CMP-5,7-diacetamido-3,5,7,9-tetradeoxy-L-glycero-D-galacto-non-2-ulosonic acid; dTDP-3-acetamido-3,6-dideoxy-alpha-D-glucose; UDP-2-acetamido-2,6-dideoxy-alpha-D-galactose; UDP-2-acetamido-2,6-dideoxy-alpha-D-glucose; UDP-2,6-dideoxy-2-acetamidino-beta-L-galactose; UDP-4-amino-4,6-dideoxy-N-acetyl-beta-L-idosamine; GDP-N-formyl-alpha-D-perosamine; UDP-2-acetamido-4-amino-2,4,6-trideoxy-D-galactose; UDP-2-acetamido-2-deoxy-L-altruronic acid; UDP-N-acetyl-alpha-D-xylosamine; UDP-yelosamine

The pathway described above: O-Antigen nucleotide sugar biosynthesis - Nitratiruptor sp. SB155-2
KEGG pathway nis00541
Class: Metabolism > Glycan biosynthesis and metabolism

Modules complete in this genome
- CMP-KDO biosynthesis, ribulose-5P => CMP-KDO (M00063)
- ADP-LDmanHep biosynthesis, sedoheptulose-7P => ADP-LDmanHep (M00064)
- GDP-6-deoxy-Tal biosynthesis, GDP-Man => GDP-6-deoxy-Tal (M01019)

Related pathways
- Pentose phosphate pathway; Fructose and mannose metabolism; Amino sugar and nucleotide sugar metabolism; Lipopolysaccharide biosynthesis
